Organism: Musa acuminata

Inferred computationally, by protein orthology, from the curated rice pathway; names of forms and residue numbers follow that pathway's proteins.

Steps (the source gives no order):

Reaction 1: Expression of MADS14
Outputs: Homologues of MADS15
Compartment: nucleoplasm
Where:
  Homologues of MADS15 = any of Ma10_g18550, Ma02_g15490, Ma04_g30020, Ma06_g01760, Ma07_g00440, Ma03_g02150

Reaction 2: Expression of MADS15
Outputs: Homologues of MADS15
Compartment: nucleoplasm
Positive regulators: FAC (Hd3a:14-3-3:FD1) | FAC (RFT1:14-3-3:FD1)
Where:
  FAC (Hd3a:14-3-3:FD1) = complex of 2 Ghost homologue of Phosphorylated FD1, Hd3a:14-3-3 tetramer
  Hd3a:14-3-3 tetramer = complex of 2 Homologues of Hd3a, 2 Ghost homologue of GF14C
  Homologues of Hd3a = any of Ma10_g21700, Ma04_g08580
  FAC (RFT1:14-3-3:FD1) = complex of Hd3a:14-3-3 tetramer, 2 Ghost homologue of Phosphorylated FD1 at S192

Reaction 3: Phosphorylation of FD1
Inputs: FD1:CIPK3
Outputs: Phosphorylated FD1:CIPK3
Compartment: nucleoplasm
Catalysed by: Ma03_g09190, protein serine/threonine kinase activity (EC 2.7.11.-)
Where:
  FD1:CIPK3 = complex of Ma03_g09190, Ghost homologue of FD1
  Phosphorylated FD1:CIPK3 = complex of Ma03_g09190, Ghost homologue of Phosphorylated FD1 at S192

Reaction 4: Translocation of Hd3a:14-3-3 tetramer
Inputs: Hd3a:GF14C heterotetramer [cytosol]
Outputs: Hd3a:14-3-3 tetramer [nucleoplasm]
Where:
  Hd3a:GF14C heterotetramer = complex of 2 Ghost homologue of GF14C, 2 Homologues of Hd3a

Reaction 5: Translocation of RFT1:14-3-3 tetramer
Inputs: Hd3a:GF14C heterotetramer [cytosol]
Outputs: Hd3a:14-3-3 tetramer [nucleoplasm]

Genes (9): Ma02_g15490, Ma03_g02150, Ma03_g09190, Ma04_g08580, Ma04_g30020, Ma06_g01760, Ma07_g00440, Ma10_g18550, Ma10_g21700

Pathway: Transition from vegetative to reproductive shoot apical meristem
Plant Reactome R-MAC-8934257; GO: inflorescence development (GO:0010229)

Parent pathway: Inflorescence development